Redox homeostasis > ascorbate-based redox regulation > ascorbate metabolism > L-galactose biosynthesis pathway > phosphomannomutase (PMM)
Olea europaea, MapMan bin assignment (PLAZA 5.0)

Identifier: 10.5.6.1.2
Parent bin: Redox homeostasis > ascorbate-based redox regulation > ascorbate metabolism > L-galactose biosynthesis pathway

Genes assigned to this bin (2):
- Oeu014677.1
- Oeu014681.1
